Starch biosynthesis

Organism: Erythranthe guttata
Source: Plant Reactome R-MGU-1119477; GO: starch biosynthetic process (GO:0019252)

Inferred computationally, by protein orthology, from the curated rice pathway; names of forms and residue numbers follow that pathway's proteins.

Part of: Carbohydrate metabolism; Root gravitropism; Regulatory network of nutrient accumulation

Steps, following the curated links (steps without a link are placed after those that make their inputs):

(1) Glucose-6-phosphate isomerase
Fru(6)P => G6P
Compartment: cytosol
Where:
  Fru(6)P = beta-D-fructofuranose 6-phosphate(2-)
  G6P = alpha-D-glucose 6-phosphate(2-)

(2) Phosphoglucomutase
G6P => G1P
Compartment: cytosol
Catalysed by: Homologues of phosphoglucomutase, phosphoglucomutase activity (EC 5.4.2.2)
Where:
  G1P = alpha-D-glucose 1-phosphate(2-)
  Homologues of phosphoglucomutase = any of Migut.F01162.1, Migut.E00456.1
Follows, from another pathway: UTP--glucose-1-phosphate uridylyltransferase (in Galactose degradation II)
Leads to: step 7, step 3
Leads on, in another pathway, to: UTP--glucose-1-phosphate uridylyltransferase (in Galactose degradation II); alpha-D-glucose 6-phosphate <=> fructose-6-phosphate [cytosol] (in Cytosolic glycolysis); UTP--glucose-1-phosphate uridylyltransferase (in Sucrose biosynthesis)

(3) Glucose-1-phosphate adenylyltransferase (amyloplast)
G1P + ATP + H+ => PPi + ADP-alpha-D-glucose
Compartment: amyloplast
Catalysed by: AGPase-amyloplast-located, glucose-1-phosphate adenylyltransferase activity (EC 2.7.7.27)
Where:
  ADP-alpha-D-glucose = ADP alpha-D-glucoside
  AGPase-amyloplast-located = complex of 2 Homologues of AGPS1, 2 AGPL
  Homologues of AGPS1 = any of Migut.M01475.1, Migut.M00521.1
  AGPL = any of Migut.G00309.1, Migut.J00613.1

(4) Starch synthase (amyloplast)
ADP-alpha-D-glucose + (1,4-alpha-glycosyl)n => (1,4-alpha-glycosyl)n + ADP + H+
Compartment: amyloplast
Catalysed by: soluble Starch Synthase (SSs), alpha-1,4-glucan glucosyltransferase (ADP-glucose donor) activity (EC 2.4.1.21)
Where:
  (1,4-alpha-glycosyl)n = (1->4)-alpha-D-glucan
  soluble Starch Synthase (SSs) = any of Migut.M01321.1, Migut.H00928.1, Migut.M00941.1, Migut.F00206.1, soluble Starch Synthase (SSII-3/SSIIa) (Migut.H00928.1)
Leads to: step 5

(5) Amylopectin formation is catalyzed by the starch branching enzyme (SBE), starch de-branching (DBE) enzymes/Isoamylase (ISA), and pullulanase.
(1,4-alpha-glycosyl)n => amylopectin
Compartment: amyloplast
Catalysed by: SBE and DBE enzymes, 1,4-alpha-glucan branching enzyme activity (EC 2.4.1.18)
Where:
  SBE and DBE enzymes = any of Migut.J00975.1, SBE1 (Migut.J00975.1), ISA1 (Migut.J00824.1)

(6) Amylose biosynthesis by Granule-Bound Starch Synthase (GBSS)
ADP-alpha-D-glucose + (1,4-alpha-glycosyl)n => amylose + ADP + H+
Compartment: amyloplast
Catalysed by: granule-bound starch synthase 1 (GBSSI, or Waxy) (Migut.H02246.1), alpha-1,4-glucan glucosyltransferase (ADP-glucose donor) activity (EC 2.4.1.21)

(7) ADP-glucose pyrophosphorylase (AGPase)
G1P + H+ + ATP => ADP-D-glucose + PPi
Compartment: cytosol
Catalysed by: AGPase-cytosolic, glucose-1-phosphate adenylyltransferase activity (EC 2.7.7.27)
Where:
  ADP-D-glucose = ADP alpha-D-glucoside
  AGPase-cytosolic = complex of 2 Migut.J00613.1, 2 Homologues of AGPS2
  Homologues of AGPS2 = any of Migut.M01475.1, Migut.M00521.1

Genes (13): Migut.E00456.1, Migut.F00206.1, Migut.F01162.1, Migut.G00309.1, Migut.H00928.1, Migut.H02246.1, Migut.J00613.1, Migut.J00824.1, Migut.J00975.1, Migut.M00521.1, Migut.M00941.1, Migut.M01321.1, Migut.M01475.1